Selenocompound metabolism in Lachancea thermotolerans
Subsystem of ecModel_batch_improved (Yeast-Species-GEMs, ec_Lachancea_thermotolerans_GEM), a genome-scale metabolic model of Lachancea thermotolerans. It holds 16 reactions and 12 genes.

- ATP + L-methionine + tRNA(Met) → AMP + diphosphate + Met-tRNA(Met) in the mitochondrion. methionyl-tRNA synthetase (EC 6.1.1.10), encoded by C5DCF0_LACTC.
- ATP + H+ + sulphate + 0.00018643 prot_C5DCC5 → 5'-adenylyl sulfate + diphosphate in the cytoplasm. sulfate adenylyltransferase (No1), encoded by C5DCC5_LACTC.
- H+ + NADPH + TRX1 disulphide → pmet_r_1038 in the cytoplasm. thioredoxin reductase (NADPH) (arm), encoded by (C5DJH9_LACTC and C5DC97_LACTC) or C5DJH9_LACTC.
- pmet_r_1038 + 8.3417e-06 prot_C5DC97 + 8.3417e-06 prot_C5DJH9 → NADP(+) + TRX1 in the cytoplasm. thioredoxin reductase (NADPH) (No1), encoded by C5DJH9_LACTC and C5DC97_LACTC.
- pmet_r_1038 + 8.3417e-06 prot_C5DJH9 → NADP(+) + TRX1 in the cytoplasm. thioredoxin reductase (NADPH) (No2), encoded by C5DJH9_LACTC.
- H+ + NADPH + TRX1 disulphide → pmet_r_1039 in the mitochondrion. thioredoxin reductase (NADPH) (arm), encoded by (C5DC22_LACTC and C5DJH9_LACTC) or (C5DC22_LACTC and C5DIK3_LACTC).
- 8.3417e-06 prot_C5DJH9 [cytoplasm] + pmet_r_1039 [mitochondrion] + 8.3417e-06 prot_C5DC22 [cytoplasm] → NADP(+) [mitochondrion] + TRX1 [mitochondrion]. thioredoxin reductase (NADPH) (No1), encoded by C5DC22_LACTC and C5DJH9_LACTC.
- 3.0864e-07 prot_C5DIK3 [cytoplasm] + pmet_r_1039 [mitochondrion] + 3.0864e-07 prot_C5DC22 [cytoplasm] → NADP(+) [mitochondrion] + TRX1 [mitochondrion]. thioredoxin reductase (NADPH) (No2), encoded by C5DC22_LACTC and C5DIK3_LACTC.
- 5-methyltetrahydropteroyltri-L-glutamic acid + L-homocysteine → L-methionine + tetrahydropteroyltri-L-glutamic acid in the cytoplasm. 5-methyltetrahydropteroyltriglutamate-homocysteine S-methyltransferase (EC 2.1.1.14), encoded by C5DE81_LACTC.
- ATP + L-methionine + tRNA(Met) → AMP + diphosphate + Met-tRNA(Met) in the cytoplasm. methionyl-tRNA synthetase (EC 6.1.1.10), encoded by C5DD77_LACTC.
- H2O + L-cystathionine → ammonium + L-homocysteine + pyruvate in the cytoplasm. cystathionine b-lyase (EC 4.4.1.8), encoded by C5DHS0_LACTC.
- 5-methyltetrahydrofolate + L-homocysteine → H+ + L-methionine + THF in the cytoplasm. methionine synthase (EC 2.1.1.14), encoded by C5DE81_LACTC.
- H2O + L-cystathionine → 2-oxobutanoate + ammonium + L-cysteine in the cytoplasm. cystathionine g-lyase (EC 4.4.1.1), encoded by C5DG64_LACTC.
- L-cysteine + O-acetyl-L-homoserine → acetate + H+ + L-cystathionine in the cytoplasm. cystathionine gamma-synthase (EC 2.5.1.48), encoded by C5DFU1_LACTC or C5DLF9_LACTC.
- H+ + L-cystathionine + succinate → L-cysteine + O-succinyl-L-homoserine in the cytoplasm. O-succinylhomoserine lyase (L-cysteine) (reversible) (EC 4.4.1.1), encoded by C5DFU1_LACTC or C5DLF9_LACTC or C5DG64_LACTC.
- L-cysteine + O-succinyl-L-homoserine → H+ + L-cystathionine + succinate in the cytoplasm. O-succinylhomoserine lyase (L-cysteine) (EC 4.4.1.1), encoded by C5DFU1_LACTC or C5DLF9_LACTC or C5DG64_LACTC.

Genes: C5DE81_LACTC, C5DHS0_LACTC, C5DG64_LACTC, C5DFU1_LACTC, C5DLF9_LACTC, C5DD77_LACTC, C5DCF0_LACTC, C5DCC5_LACTC, C5DJH9_LACTC, C5DC97_LACTC, C5DC22_LACTC, C5DIK3_LACTC